Organism: Stakelama sediminis. Proteins placed by automatic annotation (unreviewed entries).

Sub-pathway: sirohydrochlorin from precorrin-2
Step 1 of 1: precorrin-2 dehydrogenase (EC 1.3.1.76). Genes: FHR23_000953 (A0A840YWY3)
  precorrin-2 + NAD(+) = sirohydrochlorin + NADH + 2 H(+) [RHEA:15613]

Not placed at a step:
Other members. Genes: FHR23_001763 (A0A840YZ92)

Pathway: siroheme biosynthesis (porphyrin-containing compound metabolism) in Stakelama sediminis.
